EMBL GEMs Lactobacillus collinoides DSM 20515 JCM 1123: Glycerophospholipid metabolism
Organism: Lactobacillus collinoides DSM 20515 JCM 1123
117 reactions and 11 genes.
The model file names no subsystems; reactions are grouped by the subsystem or pathway that their identifiers have in BiGG, VMH, KEGG or MetaCyc, so a group may be only a fragment of its pathway.

reaction | equation | compartment | EC | gene rule | PMID
ACPPAT120: Acyl-(acyl carrier protein):phosphate acyltransferase (C12:0) | Dodecanoyl-ACP (n-C12:0ACP) + H+ + Phosphate → Acyl carrier protein + Dodecanoly-phosphate (n-C12:0) | cytosol | - | WP_056996270.1 | -
APG3PAT120: Acyl-phosphate:glycerol-3-phosphate acyltransferase (C12:0) | Dodecanoly-phosphate (n-C12:0) + Glycerol 3-phosphate → 1-dodecanoyl-sn-glycerol 3-phosphate + H+ + Phosphate | cytosol | - | WP_054758586.1 | -
AGPAT120: 1-tetradecanoyl-sn-glycerol 3-phosphate O-acyltransferase (n-C12:0) | 1-dodecanoyl-sn-glycerol 3-phosphate + Dodecanoyl-ACP (n-C12:0ACP) → Acyl carrier protein + 1,2-didodecanoyl-sn-glycerol 3-phosphate | cytosol | 2.3.1.51 | - | -
DASYN120: CDP-diacylglycerol synthetase (n-C12:0) | CTP + H+ + 1,2-didodecanoyl-sn-glycerol 3-phosphate → CDP-1,2-didodecanoylglycerol + Diphosphate | cytosol | 2.7.7.41 | WP_054761670.1 | -
PGSA120: Phosphatidylglycerol synthase (n-C12:0) | CDP-1,2-didodecanoylglycerol + Glycerol 3-phosphate → CMP + H+ + Phosphatidylglycerophosphate (didodecanoyl, n-C12:0) | cytosol | 2.7.8.5 | - | -
PGPP120: Phosphatidylglycerol phosphate phosphatase (n-C14:0) | H2O + Phosphatidylglycerophosphate (didodecanoyl, n-C12:0) → Phosphatidylglycerol (didodecanoyl, n-C12:0) + Phosphate | cytosol | 3.1.3.27 | WP_056996872.1 | -
PSSA120: Phosphatidylserine syntase (n-C12:0) | CDP-1,2-didodecanoylglycerol + L-Serine → CMP + H+ + Phosphatidylserine (didodecanoyl, n-C12:0) | cytosol | 2.7.8.8 | - | -
PSD120: Phosphatidylserine decarboxylase (n-C12:0) | H+ + Phosphatidylserine (didodecanoyl, n-C12:0) → CO2 + Phosphatidylethanolamine (didodecanoyl, n-C12:0) | cytosol | 4.1.1.65 | - | -
PAPA120: Phosphatidate phosphatase (n-C12:0) | H2O + 1,2-didodecanoyl-sn-glycerol 3-phosphate → 1,2-Diacyl-sn-glycerol (didodecanoyl, n-C12:0) + Phosphate | cytosol | - | WP_056996872.1 | -
DAGK120: Diacylglycerol kinase (n-C12:0) | 1,2-Diacyl-sn-glycerol (didodecanoyl, n-C12:0) + ATP → ADP + H+ + 1,2-didodecanoyl-sn-glycerol 3-phosphate | cytosol | - | WP_056996436.1 or WP_056997130.1 | -
ACPPAT140: Acyl-(acyl carrier protein):phosphate acyltransferase (C14:0) | H+ + Myristoyl-ACP (n-C14:0ACP) + Phosphate → Acyl carrier protein + Tetradecanoyl-phosphate (n-C14:0) | cytosol | - | WP_056996270.1 | -
APH140: Acylphosphatase (C14:0) | H2O + Tetradecanoyl-phosphate (n-C14:0) → 2 H+ + Phosphate + Tetradecanoate (n-C14:0) | cytosol | - | - | -
2AGPEAT140: 2-acyl-glycerophospho-ethanolamine acyltransferase (n-C14:0) | 2-Acyl-sn-glycero-3-phosphoethanolamine (n-C14:0) + ATP + Tetradecanoate (n-C14:0) → AMP + Phosphatidylethanolamine (ditetradecanoyl, n-C14:0) + Diphosphate | cytosol | - | - | -
ACPPAT141: Acyl-(acyl carrier protein):phosphate acyltransferase (C14:1) | H+ + Phosphate + Cis-tetradec-7-enoyl-[acyl-carrier protein] (n-C14:1) → Acyl carrier protein + Tetradecanoyl-phosphate (n-C14:1) | cytosol | - | WP_056996270.1 | -
APH141: Acylphosphatase (C14:1) | H2O + Tetradecanoyl-phosphate (n-C14:1) → 2 H+ + Phosphate + Tetradecenoate (n-C14:1) | cytosol | - | - | -
2AGPEAT141: 2-acyl-glycerophospho-ethanolamine acyltransferase (n-C14:1) | 2-Acyl-sn-glycero-3-phosphoethanolamine (n-C14:1) + ATP + Tetradecenoate (n-C14:1) → AMP + Phosphatidylethanolamine (ditetradec-7-enoyl, n-C14:1) + Diphosphate | cytosol | - | - | -
ACPPAT160: Acyl-(acyl carrier protein):phosphate acyltransferase (C16:0) | H+ + Palmitoyl-ACP (n-C16:0ACP) + Phosphate → Acyl carrier protein + Hexadecanoyl-phosphate (n-C16:0) | cytosol | - | WP_056996270.1 | -
APG3PAT160: Acyl-phosphate:glycerol-3-phosphate acyltransferase (C16:0) | Glycerol 3-phosphate + Hexadecanoyl-phosphate (n-C16:0) → 1-hexadecanoyl-sn-glycerol 3-phosphate + H+ + Phosphate | cytosol | - | WP_054758586.1 | -
AGPAT160: 1-hexadecanoyl-sn-glycerol 3-phosphate O-acyltransferase (n-C16:0) | 1-hexadecanoyl-sn-glycerol 3-phosphate + Palmitoyl-ACP (n-C16:0ACP) → Acyl carrier protein + 1,2-dihexadecanoyl-sn-glycerol 3-phosphate | cytosol | 2.3.1.51 | - | -
DASYN160: CDP-diacylglycerol synthetase (n-C16:0) | CTP + H+ + 1,2-dihexadecanoyl-sn-glycerol 3-phosphate → CDP-1,2-dihexadecanoylglycerol + Diphosphate | cytosol | 2.7.7.41 | WP_054761670.1 | -
PGSA160: Phosphatidylglycerol synthase (n-C16:0) | CDP-1,2-dihexadecanoylglycerol + Glycerol 3-phosphate → CMP + H+ + Phosphatidylglycerophosphate (dihexadecanoyl, n-C16:0) | cytosol | 2.7.8.5 | - | -
PGPP160: Phosphatidylglycerol phosphate phosphatase (n-C16:0) | H2O + Phosphatidylglycerophosphate (dihexadecanoyl, n-C16:0) → Phosphatidylglycerol (dihexadecanoyl, n-C16:0) + Phosphate | cytosol | 3.1.3.27 | WP_056996872.1 | -
PAPA160: Phosphatidate phosphatase (n-C16:0) | H2O + 1,2-dihexadecanoyl-sn-glycerol 3-phosphate → 1,2-Diacyl-sn-glycerol (dihexadecanoyl, n-C16:0) + Phosphate | cytosol | 3.1.3.4 | WP_056996872.1 | -
DAGK160: Diacylglycerol kinase (n-C16:0) | 1,2-Diacyl-sn-glycerol (dihexadecanoyl, n-C16:0) + ATP → ADP + H+ + 1,2-dihexadecanoyl-sn-glycerol 3-phosphate | cytosol | 2.7.1.107 | WP_056996436.1 or WP_056997130.1 | -
ACPPAT161: Acyl-(acyl carrier protein):phosphate acyltransferase (C16:1) | H+ + Cis-hexadec-9-enoyl-[acyl-carrier protein] (n-C16:1) + Phosphate → Acyl carrier protein + Hexadecanoyl-phosphate (n-C16:1) | cytosol | - | WP_056996270.1 | -
APH161: Acylphosphatase (C16:1) | H2O + Hexadecanoyl-phosphate (n-C16:1) → 2 H+ + Hexadecenoate (n-C16:1) + Phosphate | cytosol | - | - | -
2AGPEAT161: 2-acyl-glycerophospho-ethanolamine acyltransferase (n-C16:1) | 2-Acyl-sn-glycero-3-phosphoethanolamine (n-C16:1) + ATP + Hexadecenoate (n-C16:1) → AMP + Phosphatidylethanolamine (dihexadec-9enoyl, n-C16:1) + Diphosphate | cytosol | - | - | -
ACPPAT180: Acyl-(acyl carrier protein):phosphate acyltransferase (C18:0) | H+ + Octadecanoyl-ACP (n-C18:0ACP) + Phosphate → Acyl carrier protein + Octadecanoyl-phosphate (n-C18:0) | cytosol | - | WP_056996270.1 | -
APG3PAT180: Acyl-phosphate:glycerol-3-phosphate acyltransferase (C18:0) | Glycerol 3-phosphate + Octadecanoyl-phosphate (n-C18:0) → 1-octadecanoyl-sn-glycerol 3-phosphate + H+ + Phosphate | cytosol | - | WP_054758586.1 | -
AGPAT180: 1-octadecanoyl-sn-glycerol 3-phosphate O-acyltransferase (n-C18:0) | 1-octadecanoyl-sn-glycerol 3-phosphate + Octadecanoyl-ACP (n-C18:0ACP) → Acyl carrier protein + 1,2-dioctadecanoyl-sn-glycerol 3-phosphate | cytosol | 2.3.1.51 | - | -
DASYN180: CDP-diacylglycerol synthetase (n-C18:0) | CTP + H+ + 1,2-dioctadecanoyl-sn-glycerol 3-phosphate → CDP-1,2-dioctadecanoylglycerol + Diphosphate | cytosol | 2.7.7.41 | WP_054761670.1 | -
PGSA180: Phosphatidylglycerol synthase (n-C18:0) | CDP-1,2-dioctadecanoylglycerol + Glycerol 3-phosphate → CMP + H+ + Phosphatidylglycerophosphate (dioctadecanoyl, n-C18:0) | cytosol | 2.7.8.5 | - | -
PGPP180: Phosphatidylglycerol phosphate phosphatase (n-C18:0) | H2O + Phosphatidylglycerophosphate (dioctadecanoyl, n-C18:0) → Phosphatidylglycerol (dioctadecanoyl, n-C18:0) + Phosphate | cytosol | 3.1.3.27 | WP_056996872.1 | -
PAPA180: Phosphatidate phosphatase (n-C18:0) | H2O + 1,2-dioctadecanoyl-sn-glycerol 3-phosphate → 1,2-Diacyl-sn-glycerol (dioctadecanoyl, n-C18:0) + Phosphate | cytosol | - | WP_056996872.1 | -
DAGK180: Diacylglycerol kinase (n-C18:0) | 1,2-Diacyl-sn-glycerol (dioctadecanoyl, n-C18:0) + ATP → ADP + H+ + 1,2-dioctadecanoyl-sn-glycerol 3-phosphate | cytosol | - | WP_056996436.1 or WP_056997130.1 | -
ACPPAT181: Acyl-(acyl carrier protein):phosphate acyltransferase (C18:1) | H+ + Cis-octadec-11-enoyl-[acyl-carrier protein] (n-C18:1) + Phosphate → Acyl carrier protein + Octadecanoyl-phosphate (n-C18:1) | cytosol | - | WP_056996270.1 | -
APG3PAT181: Acyl-phosphate:glycerol-3-phosphate acyltransferase (C18:1) | Glycerol 3-phosphate + Octadecanoyl-phosphate (n-C18:1) → 1-octadec-11-enoyl-sn-glycerol 3-phosphate + H+ + Phosphate | cytosol | - | WP_054758586.1 | -
AGPAT181: 1-octadec-7-enoyl-sn-glycerol 3-phosphate O-acyltransferase (n-C18:1) | 1-octadec-11-enoyl-sn-glycerol 3-phosphate + Cis-octadec-11-enoyl-[acyl-carrier protein] (n-C18:1) → Acyl carrier protein + 1,2-dioctadec-11-enoyl-sn-glycerol 3-phosphate | cytosol | 2.3.1.51 | - | -
DASYN181: CDP-diacylglycerol synthetase (n-C18:1) | CTP + H+ + 1,2-dioctadec-11-enoyl-sn-glycerol 3-phosphate → CDP-1,2-dioctadec-11-enoylglycerol + Diphosphate | cytosol | 2.7.7.41 | WP_054761670.1 | -
PGSA181: Phosphatidylglycerol synthase (n-C18:1) | CDP-1,2-dioctadec-11-enoylglycerol + Glycerol 3-phosphate → CMP + H+ + Phosphatidylglycerophosphate (dioctadec-11-enoyl, n-C18:1) | cytosol | 2.7.8.5 | - | -
PGPP181: Phosphatidylglycerol phosphate phosphatase (n-C18:1) | H2O + Phosphatidylglycerophosphate (dioctadec-11-enoyl, n-C18:1) → Phosphatidylglycerol (dioctadec-11-enoyl, n-C18:1) + Phosphate | cytosol | 3.1.3.27 | WP_056996872.1 | -
PAPA181: Phosphatidate phosphatase (n-C18:1) | H2O + 1,2-dioctadec-11-enoyl-sn-glycerol 3-phosphate → 1,2-Diacyl-sn-glycerol (dioctadec-11-enoyl, n-C18:1) + Phosphate | cytosol | - | WP_056996872.1 | -
DAGK181: Diacylglycerol kinase (n-C18:1) | 1,2-Diacyl-sn-glycerol (dioctadec-11-enoyl, n-C18:1) + ATP → ADP + H+ + 1,2-dioctadec-11-enoyl-sn-glycerol 3-phosphate | cytosol | - | WP_056996436.1 or WP_056997130.1 | -
ALR4x: Aldose reductase (acetol) | Acetol + H+ + Nicotinamide adenine dinucleotide - reduced → (R)-Propane-1,2-diol + Nicotinamide adenine dinucleotide | cytosol | - | WP_054759152.1 | -
LPLIPAL2E120: Lysophospholipase L2 (2-acylglycerophosphoethanolamine, n-C12:0) | 2-Acyl-sn-glycero-3-phosphoethanolamine (n-C12:0) + H2O → Dodecanoate (n-C12:0) + Sn-Glycero-3-phosphoethanolamine + H+ | cytosol | - | - | -
GPDDA2: Glycerophosphodiester phosphodiesterase (Glycerophosphoethanolamine) | Sn-Glycero-3-phosphoethanolamine + H2O → Ethanolamine + Glycerol 3-phosphate + H+ | cytosol | 3.1.4.46 | WP_054759618.1 or WP_056997114.1 or WP_056997500.1 | -
G3PAT120: Glycerol-3-phosphate acyltransferase (C12:0) | Dodecanoyl-ACP (n-C12:0ACP) + Glycerol 3-phosphate → 1-dodecanoyl-sn-glycerol 3-phosphate + Acyl carrier protein | cytosol | 2.3.1.15 | WP_056996270.1 | -
G3PAT140: Glycerol-3-phosphate acyltransferase (C14:0) | Glycerol 3-phosphate + Myristoyl-ACP (n-C14:0ACP) → 1-tetradecanoyl-sn-glycerol 3-phosphate + Acyl carrier protein | cytosol | 2.3.1.15 | WP_056996270.1 | -
AGPAT140: 1-tetradecanoyl-sn-glycerol 3-phosphate O-acyltransferase (n-C14:0) | 1-tetradecanoyl-sn-glycerol 3-phosphate + Myristoyl-ACP (n-C14:0ACP) → Acyl carrier protein + 1,2-ditetradecanoyl-sn-glycerol 3-phosphate | cytosol | 2.3.1.51 | - | -
DASYN140: CDP-diacylglycerol synthetase (n-C14:0) | CTP + H+ + 1,2-ditetradecanoyl-sn-glycerol 3-phosphate → CDP-1,2-ditetradecanoylglycerol + Diphosphate | cytosol | 2.7.7.41 | WP_054761670.1 | -
PGSA140: Phosphatidylglycerol synthase (n-C14:0) | CDP-1,2-ditetradecanoylglycerol + Glycerol 3-phosphate → CMP + H+ + Phosphatidylglycerophosphate (ditetradecanoyl, n-C14:0) | cytosol | - | - | -
PGPP140: Phosphatidylglycerol phosphate phosphatase (n-C14:0) | H2O + Phosphatidylglycerophosphate (ditetradecanoyl, n-C14:0) → Phosphatidylglycerol (ditetradecanoyl, n-C14:0) + Phosphate | cytosol | - | WP_056996872.1 | -
PAPA140: Phosphatidate phosphatase (n-C14:0) | H2O + 1,2-ditetradecanoyl-sn-glycerol 3-phosphate → 1,2-Diacyl-sn-glycerol (ditetradecanoyl, n-C14:0) + Phosphate | cytosol | - | WP_056996872.1 | -
DAGK140: Diacylglycerol kinase (n-C14:0) | 1,2-Diacyl-sn-glycerol (ditetradecanoyl, n-C14:0) + ATP → ADP + H+ + 1,2-ditetradecanoyl-sn-glycerol 3-phosphate | cytosol | - | WP_056996436.1 or WP_056997130.1 | -
G3PAT160: Glycerol-3-phosphate acyltransferase (C16:0) | Glycerol 3-phosphate + Palmitoyl-ACP (n-C16:0ACP) → 1-hexadecanoyl-sn-glycerol 3-phosphate + Acyl carrier protein | cytosol | 2.3.1.15 | WP_056996270.1 | -
G3PAT161: Glycerol-3-phosphate acyltransferase (C16:1) | Glycerol 3-phosphate + Cis-hexadec-9-enoyl-[acyl-carrier protein] (n-C16:1) → 1-hexadec-9-enoyl-sn-glycerol 3-phosphate + Acyl carrier protein | cytosol | 2.3.1.15 | WP_056996270.1 | -
AGPAT161: 1-hexadec-7-enoyl-sn-glycerol 3-phosphate O-acyltransferase (n-C16:1) | 1-hexadec-9-enoyl-sn-glycerol 3-phosphate + Cis-hexadec-9-enoyl-[acyl-carrier protein] (n-C16:1) → Acyl carrier protein + 1,2-dihexadec-9-enoyl-sn-glycerol 3-phosphate | cytosol | 2.3.1.51 | - | -
DASYN161: CDP-diacylglycerol synthetase (n-C16:1) | CTP + H+ + 1,2-dihexadec-9-enoyl-sn-glycerol 3-phosphate → CDP-1,2-dihexadec-9-enoylglycerol + Diphosphate | cytosol | 2.7.7.41 | WP_054761670.1 | -
PGSA161: Phosphatidylglycerol synthase (n-C16:1) | CDP-1,2-dihexadec-9-enoylglycerol + Glycerol 3-phosphate → CMP + H+ + Phosphatidylglycerophosphate (dihexadec-9-enoyl, n-C16:1) | cytosol | 2.7.8.5 | - | -
PGPP161: Phosphatidylglycerol phosphate phosphatase (n-C16:1) | H2O + Phosphatidylglycerophosphate (dihexadec-9-enoyl, n-C16:1) → Phosphatidylglycerol (dihexadec-9-enoyl, n-C16:1) + Phosphate | cytosol | 3.1.3.27 | WP_056996872.1 | -
PAPA161: Phosphatidate phosphatase (n-C16:1) | H2O + 1,2-dihexadec-9-enoyl-sn-glycerol 3-phosphate → 1,2-Diacyl-sn-glycerol (dihexadec-9-enoyl, n-C16:1) + Phosphate | cytosol | - | WP_056996872.1 | -
DAGK161: Diacylglycerol kinase (n-C16:1) | 1,2-Diacyl-sn-glycerol (dihexadec-9-enoyl, n-C16:1) + ATP → ADP + H+ + 1,2-dihexadec-9-enoyl-sn-glycerol 3-phosphate | cytosol | - | WP_056996436.1 or WP_056997130.1 | -
G3PAT180: Glycerol-3-phosphate acyltransferase (C18:0) | Glycerol 3-phosphate + Octadecanoyl-ACP (n-C18:0ACP) → 1-octadecanoyl-sn-glycerol 3-phosphate + Acyl carrier protein | cytosol | 2.3.1.15 | WP_056996270.1 | -
G3PD1: Glycerol-3-phosphate dehydrogenase (NAD) | Glycerol 3-phosphate + Nicotinamide adenine dinucleotide ⇌ Dihydroxyacetone phosphate + H+ + Nicotinamide adenine dinucleotide - reduced | cytosol | 1.1.1.94 | WP_056996805.1 | -
LPLIPAL2G120: Lysophospholipase L2 (2-acylglycerophosphoglycerol, n-C12:0) | 2-Acyl-sn-glycero-3-phosphoglycerol (n-C12:0) + H2O → Dodecanoate (n-C12:0) + Glycerophosphoglycerol + H+ | cytosol | - | - | -
GPDDA4: Glycerophosphodiester phosphodiesterase (Glycerophosphoglycerol) | Glycerophosphoglycerol + H2O → Glycerol + Glycerol 3-phosphate + H+ | cytosol | 3.1.4.46 | WP_054759618.1 or WP_056997114.1 or WP_056997500.1 | -
LPLIPAL2G140: Lysophospholipase L2 (2-acylglycerophosphoglycerol, n-C14:0) | 2-Acyl-sn-glycero-3-phosphoglycerol (n-C14:0) + H2O → Glycerophosphoglycerol + H+ + Tetradecanoate (n-C14:0) | cytosol | - | - | -
LPLIPAL2G160: Lysophospholipase L2 (2-acylglycerophosphoglycerol, n-C16:0) | 2-Acyl-sn-glycero-3-phosphoglycerol (n-C16:0) + H2O → Glycerophosphoglycerol + H+ + Hexadecanoate (n-C16:0) | cytosol | - | - | -
2AGPEAT160: 2-acyl-glycerophospho-ethanolamine acyltransferase (n-C16:0) | 2-Acyl-sn-glycero-3-phosphoethanolamine (n-C16:0) + ATP + Hexadecanoate (n-C16:0) → AMP + Phosphatidylethanolamine (dihexadecanoyl, n-C16:0) + Diphosphate | cytosol | 2.3.1.40 | - | -
LPLIPAL2G161: Lysophospholipase L2 (2-acylglycerophosphoglycerol, n-C16:1) | 2-Acyl-sn-glycero-3-phosphoglycerol (n-C16:1) + H2O → Glycerophosphoglycerol + H+ + Hexadecenoate (n-C16:1) | cytosol | - | - | -
LPLIPAL2G180: Lysophospholipase L2 (2-acylglycerophosphoglycerol, n-C18:0) | 2-Acyl-sn-glycero-3-phosphoglycerol (n-C18:0) + H2O → Glycerophosphoglycerol + H+ + Octadecanoate (n-C18:0) | cytosol | - | - | -
2AGPEAT180: 2-acyl-glycerophospho-ethanolamine acyltransferase (n-C18:0) | 2-Acyl-sn-glycero-3-phosphoethanolamine (n-C18:0) + ATP + Octadecanoate (n-C18:0) → AMP + Phosphatidylethanolamine (dioctadecanoyl, n-C18:0) + Diphosphate | cytosol | 2.3.1.40 | - | -
LPLIPAL2G181: Lysophospholipase L2 (2-acylglycerophosphoglycerol, n-C18:1) | 2-Acyl-sn-glycero-3-phosphoglycerol (n-C18:1) + H2O → Glycerophosphoglycerol + H+ + Octadecenoate (n-C18:1) | cytosol | - | - | -
2AGPEAT181: 2-acyl-glycerophospho-ethanolamine acyltransferase (n-C18:1) | 2-Acyl-sn-glycero-3-phosphoethanolamine (n-C18:1) + ATP + Octadecenoate (n-C18:1) → AMP + Phosphatidylethanolamine (dioctadec-11-enoyl, n-C18:1) + Diphosphate | cytosol | - | - | -
PAPA141pp: Phosphatidate phosphatase (periplasmic, n-C14:1) | H2O + 1,2-ditetradec-7-enoyl-sn-glycerol 3-phosphate → 1,2-Diacyl-sn-glycerol (ditetradec-7-enoyl, n-C14:1) + Phosphate | periplasm | - | WP_056996872.1 | -
PGPP120pp: Phosphatidylglycerol phosphate phosphatase (periplasm, n-C14:0) | H2O + Phosphatidylglycerophosphate (didodecanoyl, n-C12:0) → Phosphatidylglycerol (didodecanoyl, n-C12:0) + Phosphate | periplasm | 3.1.3.27 | WP_056996872.1 | -
CLPNS120pp: Cardiolipin synthase (periplasmic, n-C12:0) | 2 Phosphatidylglycerol (didodecanoyl, n-C12:0) ⇌ Cardiolipin (tetradodecanoyl, n-C12:0) + Glycerol | periplasm | - | - | -
CLPNH120pp: Cardiolipin hydrolase (periplasm, n-C12:0) | Cardiolipin (tetradodecanoyl, n-C12:0) + H2O → H+ + 1,2-didodecanoyl-sn-glycerol 3-phosphate + Phosphatidylglycerol (didodecanoyl, n-C12:0) | periplasm | - | - | -
PAPA120pp: Phosphatidate phosphatase (periplasmic, n-C12:0) | H2O + 1,2-didodecanoyl-sn-glycerol 3-phosphate → 1,2-Diacyl-sn-glycerol (didodecanoyl, n-C12:0) + Phosphate | periplasm | - | WP_056996872.1 | -
PLIPA1G120pp: Phospholipase A1 (phosphatidylglycerol, n-C12:0) (periplasm) | H2O + Phosphatidylglycerol (didodecanoyl, n-C12:0) → 2-Acyl-sn-glycero-3-phosphoglycerol (n-C12:0) + Dodecanoate (n-C12:0) + H+ | periplasm | - | - | -
CLPNS140pp: Cardiolipin synthase (periplasmic, n-C14:0) | 2 Phosphatidylglycerol (ditetradecanoyl, n-C14:0) ⇌ Cardiolipin (tetratetradecanoyl, n-C14:0) + Glycerol | periplasm | - | - | -
CLPNH140pp: Cardiolipin hydrolase (periplasm, n-C14:0) | Cardiolipin (tetratetradecanoyl, n-C14:0) + H2O → H+ + 1,2-ditetradecanoyl-sn-glycerol 3-phosphate + Phosphatidylglycerol (ditetradecanoyl, n-C14:0) | periplasm | - | - | -
PAPA140pp: Phosphatidate phosphatase (periplasmic, n-C14:0) | H2O + 1,2-ditetradecanoyl-sn-glycerol 3-phosphate → 1,2-Diacyl-sn-glycerol (ditetradecanoyl, n-C14:0) + Phosphate | periplasm | - | WP_056996872.1 | -
PLIPA1G140pp: Phospholipase A1 (phosphatidylglycerol, n-C14:0) (periplasm) | H2O + Phosphatidylglycerol (ditetradecanoyl, n-C14:0) → 2-Acyl-sn-glycero-3-phosphoglycerol (n-C14:0) + H+ + Tetradecanoate (n-C14:0) | periplasm | - | - | -
CLPNS160pp: Cardiolipin synthase (periplasmic, n-C16:0) | 2 Phosphatidylglycerol (dihexadecanoyl, n-C16:0) ⇌ Cardiolipin (tetrahexadecanoyl, n-C16:0) + Glycerol | periplasm | - | - | -
CLPNH160pp: Cardiolipin hydrolase (periplasm, n-C16:0) | Cardiolipin (tetrahexadecanoyl, n-C16:0) + H2O → H+ + 1,2-dihexadecanoyl-sn-glycerol 3-phosphate + Phosphatidylglycerol (dihexadecanoyl, n-C16:0) | periplasm | - | - | -
PAPA160pp: Phosphatidate phosphatase (periplasmic, n-C16:0) | H2O + 1,2-dihexadecanoyl-sn-glycerol 3-phosphate → 1,2-Diacyl-sn-glycerol (dihexadecanoyl, n-C16:0) + Phosphate | periplasm | 3.1.3.4 | WP_056996872.1 | -
PLIPA1G160pp: Phospholipase A1 (phosphatidylglycerol, n-C16:0) (periplasm) | H2O + Phosphatidylglycerol (dihexadecanoyl, n-C16:0) → 2-Acyl-sn-glycero-3-phosphoglycerol (n-C16:0) + H+ + Hexadecanoate (n-C16:0) | periplasm | - | - | -
PLIPA2G160pp: Phospholipase A2 (phosphatidylglycerol, n-C16:0) (periplasm) | H2O + Phosphatidylglycerol (dihexadecanoyl, n-C16:0) → 1-Acyl-sn-glycero-3-phosphoglycerol (n-C16:0) + H+ + Hexadecanoate (n-C16:0) | periplasm | - | - | -
LPLIPAL1G160pp: Lysophospholipase L1 (2-acylglycerophosphoglycerol, n-C16:0) (periplasm) | 1-Acyl-sn-glycero-3-phosphoglycerol (n-C16:0) + H2O → Glycerophosphoglycerol + H+ + Hexadecanoate (n-C16:0) | periplasm | - | - | -
CLPNS161pp: Cardiolipin synthase (periplasmic, n-C16:1) | 2 Phosphatidylglycerol (dihexadec-9-enoyl, n-C16:1) ⇌ Cardiolipin (tetrahexadec-9-enoyl, n-C16:1) + Glycerol | periplasm | - | - | -
CLPNH161pp: Cardiolipin hydrolase (periplasm, n-C16:1) | Cardiolipin (tetrahexadec-9-enoyl, n-C16:1) + H2O → H+ + 1,2-dihexadec-9-enoyl-sn-glycerol 3-phosphate + Phosphatidylglycerol (dihexadec-9-enoyl, n-C16:1) | periplasm | - | - | -
PAPA161pp: Phosphatidate phosphatase (periplasmic, n-C16:1) | H2O + 1,2-dihexadec-9-enoyl-sn-glycerol 3-phosphate → 1,2-Diacyl-sn-glycerol (dihexadec-9-enoyl, n-C16:1) + Phosphate | periplasm | - | WP_056996872.1 | -
PLIPA1G161pp: Phospholipase A1 (phosphatidylglycerol, n-C16:1) (periplasm) | H2O + Phosphatidylglycerol (dihexadec-9-enoyl, n-C16:1) → 2-Acyl-sn-glycero-3-phosphoglycerol (n-C16:1) + H+ + Hexadecenoate (n-C16:1) | periplasm | - | - | -
CLPNS180pp: Cardiolipin synthase (periplasmic, n-C18:0) | 2 Phosphatidylglycerol (dioctadecanoyl, n-C18:0) ⇌ Cardiolipin (tetraoctadecanoyl, n-C18:0) + Glycerol | periplasm | - | - | -
CLPNH180pp: Cardiolipin hydrolase (periplasm, n-C18:0) | Cardiolipin (tetraoctadecanoyl, n-C18:0) + H2O → H+ + 1,2-dioctadecanoyl-sn-glycerol 3-phosphate + Phosphatidylglycerol (dioctadecanoyl, n-C18:0) | periplasm | - | - | -
PAPA180pp: Phosphatidate phosphatase (periplasmic, n-C18:0) | H2O + 1,2-dioctadecanoyl-sn-glycerol 3-phosphate → 1,2-Diacyl-sn-glycerol (dioctadecanoyl, n-C18:0) + Phosphate | periplasm | - | WP_056996872.1 | -
PLIPA1G180pp: Phospholipase A1 (phosphatidylglycerol, n-C18:0) (periplasm) | H2O + Phosphatidylglycerol (dioctadecanoyl, n-C18:0) → 2-Acyl-sn-glycero-3-phosphoglycerol (n-C18:0) + H+ + Octadecanoate (n-C18:0) | periplasm | - | - | -
CLPNS181pp: Cardiolipin synthase (periplasmic, n-C18:1) | 2 Phosphatidylglycerol (dioctadec-11-enoyl, n-C18:1) ⇌ Cardiolipin (tetraoctadec-11-enoyl, n-C18:1) + Glycerol | periplasm | - | - | -
CLPNH181pp: Cardiolipin hydrolase (periplasm, n-C18:1) | Cardiolipin (tetraoctadec-11-enoyl, n-C18:1) + H2O → H+ + 1,2-dioctadec-11-enoyl-sn-glycerol 3-phosphate + Phosphatidylglycerol (dioctadec-11-enoyl, n-C18:1) | periplasm | - | - | -
PAPA181pp: Phosphatidate phosphatase (periplasmic, n-C18:1) | H2O + 1,2-dioctadec-11-enoyl-sn-glycerol 3-phosphate → 1,2-Diacyl-sn-glycerol (dioctadec-11-enoyl, n-C18:1) + Phosphate | periplasm | - | WP_056996872.1 | -
PLIPA1G181pp: Phospholipase A1 (phosphatidylglycerol, n-C18:1) (periplasm) | H2O + Phosphatidylglycerol (dioctadec-11-enoyl, n-C18:1) → 2-Acyl-sn-glycero-3-phosphoglycerol (n-C18:1) + H+ + Octadecenoate (n-C18:1) | periplasm | - | - | -
PGPP140pp: Phosphatidylglycerol phosphate phosphatase (periplasm, n-C14:0) | H2O + Phosphatidylglycerophosphate (ditetradecanoyl, n-C14:0) → Phosphatidylglycerol (ditetradecanoyl, n-C14:0) + Phosphate | periplasm | - | WP_056996872.1 | -
PGPP160pp: Phosphatidylglycerol phosphate phosphatase (periplasm, n-C16:0) | H2O + Phosphatidylglycerophosphate (dihexadecanoyl, n-C16:0) → Phosphatidylglycerol (dihexadecanoyl, n-C16:0) + Phosphate | periplasm | 3.1.3.27 | WP_056996872.1 | -
PGPP161pp: Phosphatidylglycerol phosphate phosphatase (periplasm, n-C16:1) | H2O + Phosphatidylglycerophosphate (dihexadec-9-enoyl, n-C16:1) → Phosphatidylglycerol (dihexadec-9-enoyl, n-C16:1) + Phosphate | periplasm | 3.1.3.27 | WP_056996872.1 | -
PGPP180pp: Phosphatidylglycerol phosphate phosphatase (periplasm, n-C18:0) | H2O + Phosphatidylglycerophosphate (dioctadecanoyl, n-C18:0) → Phosphatidylglycerol (dioctadecanoyl, n-C18:0) + Phosphate | periplasm | 3.1.3.27 | WP_056996872.1 | -
PGPP181pp: Phosphatidylglycerol phosphate phosphatase (periplasm, n-C18:1) | H2O + Phosphatidylglycerophosphate (dioctadec-11-enoyl, n-C18:1) → Phosphatidylglycerol (dioctadec-11-enoyl, n-C18:1) + Phosphate | periplasm | 3.1.3.27 | WP_056996872.1 | -
PLIPA1E120pp: Phospholipase A1 (phosphatidylethanolamine, n-C12:0) (periplasm) | H2O + Phosphatidylethanolamine (didodecanoyl, n-C12:0) → 2-Acyl-sn-glycero-3-phosphoethanolamine (n-C12:0) + Dodecanoate (n-C12:0) + H+ | periplasm | - | - | -
PLIPA1E140pp: Phospholipase A1 (phosphatidylethanolamine, n-C14:0) (periplasm) | H2O + Phosphatidylethanolamine (ditetradecanoyl, n-C14:0) → 2-Acyl-sn-glycero-3-phosphoethanolamine (n-C14:0) + H+ + Tetradecanoate (n-C14:0) | periplasm | - | - | -
PLIPA1E141pp: Phospholipase A1 (phosphatidylethanolamine, n-C14:1) (periplasm) | H2O + Phosphatidylethanolamine (ditetradec-7-enoyl, n-C14:1) → 2-Acyl-sn-glycero-3-phosphoethanolamine (n-C14:1) + H+ + Tetradecenoate (n-C14:1) | periplasm | - | - | -
PLIPA1E160pp: Phospholipase A1 (phosphatidylethanolamine, n-C16:0) (periplasm) | H2O + Phosphatidylethanolamine (dihexadecanoyl, n-C16:0) → 2-Acyl-sn-glycero-3-phosphoethanolamine (n-C16:0) + H+ + Hexadecanoate (n-C16:0) | periplasm | 3.1.1.32 | - | -
PLIPA1E161pp: Phospholipase A1 (phosphatidylethanolamine, n-C16:1) (periplasm) | H2O + Phosphatidylethanolamine (dihexadec-9enoyl, n-C16:1) → 2-Acyl-sn-glycero-3-phosphoethanolamine (n-C16:1) + H+ + Hexadecenoate (n-C16:1) | periplasm | - | - | -
PLIPA1E180pp: Phospholipase A1 (phosphatidylethanolamine, n-C18:0) (periplasm) | H2O + Phosphatidylethanolamine (dioctadecanoyl, n-C18:0) → 2-Acyl-sn-glycero-3-phosphoethanolamine (n-C18:0) + H+ + Octadecanoate (n-C18:0) | periplasm | 3.1.1.32 | - | -
PLIPA1E181pp: Phospholipase A1 (phosphatidylethanolamine, n-C18:1) (periplasm) | H2O + Phosphatidylethanolamine (dioctadec-11-enoyl, n-C18:1) → 2-Acyl-sn-glycero-3-phosphoethanolamine (n-C18:1) + H+ + Octadecenoate (n-C18:1) | periplasm | - | - | -
SO3R: Sulfite reductase | 5 H+ + 3 Nicotinamide adenine dinucleotide - reduced + Sulfite → 3 H2O + Hydrogen sulfide + 3 Nicotinamide adenine dinucleotide | cytosol | - | - | -
DAGK141: Diacylglycerol kinase (n-C14:1) | 1,2-Diacyl-sn-glycerol (ditetradec-7-enoyl, n-C14:1) + ATP → ADP + H+ + 1,2-ditetradec-7-enoyl-sn-glycerol 3-phosphate | cytosol | - | WP_056997130.1 | -
PAPA141: Phosphatidate phosphatase (n-C14:1) | H2O + 1,2-ditetradec-7-enoyl-sn-glycerol 3-phosphate → 1,2-Diacyl-sn-glycerol (ditetradec-7-enoyl, n-C14:1) + Phosphate | cytosol | - | WP_056996872.1 | -

Genes: WP_056996270.1, WP_054759152.1, WP_054758586.1, WP_056996436.1, WP_056997130.1, WP_054761670.1, WP_056996805.1, WP_054759618.1, WP_056997114.1, WP_056997500.1, WP_056996872.1